Organism: Thermodesulfovibrio aggregans. Proteins placed by automatic annotation (unreviewed entries).

Sub-pathway: glycine from L-serine
Step 1 of 1: glycine hydroxymethyltransferase (EC 2.1.2.1). Genes: glyA (TAGGR_11014, A0A0U9HP60)
  (6R)-5,10-methylene-5,6,7,8-tetrahydrofolate + glycine + H2O = (6S)-5,6,7,8-tetrahydrofolate + L-serine [RHEA:15481]

Pathway: glycine biosynthesis (amino-acid biosynthesis) in Thermodesulfovibrio aggregans.
